1076744.3 (emmamglass/ProbioticsAndWomensHealth): genome-scale metabolic model of Allofranklinella schreckenbergeri
File 1076744.3.sbml in the GitHub repository emmamglass/ProbioticsAndWomensHealth.

The model has 1172 reactions, 1266 metabolites and 859 genes. Metabolites by compartment: cytosol 1217, extracellular 49.
The model file names no subsystems; reactions are grouped by the subsystem or pathway that their identifiers have in BiGG, VMH, KEGG or MetaCyc, so a group may be only a fragment of its pathway.

Subsystems (reactions, genes):
- Reactions with no subsystem: 93, 109
- Purine metabolism: 63, 83
- Exchange and demand reactions: 50, 0
- Porphyrin and chlorophyll metabolism: 43, 47
- Transport: 41, 0
- Fatty acid biosynthesis: 40, 26
- Pyrimidine metabolism: 35, 41
- Arginine and proline metabolism: 28, 26
- Phenylalanine metabolism: 25, 34
- Glycolysis / Gluconeogenesis: 25, 34
- Cysteine and methionine metabolism: 25, 29
- Glycine, serine and threonine metabolism: 22, 26
- Valine, leucine and isoleucine degradation: 21, 26
- Ubiquinone and other terpenoid-quinone biosynthesis: 21, 28
- Fatty acid elongation: 21, 10
- Metabolism of xenobiotics by cytochrome P450: 20, 11
- Glycerophospholipid metabolism: 20, 15
- Phenylalanine, tyrosine and tryptophan biosynthesis: 19, 24
- Alanine, aspartate and glutamate metabolism: 19, 22
- Benzoate degradation: 17, 21
- Valine, leucine and isoleucine biosynthesis: 17, 12
- Pyruvate metabolism: 15, 22
- Nicotinate and nicotinamide metabolism: 15, 23
- Terpenoid backbone biosynthesis: 14, 10
- Folate biosynthesis: 14, 12
- One carbon pool by folate: 14, 9
- Fructose and mannose metabolism: 13, 14
- Tryptophan metabolism: 13, 11
- Glyoxylate and dicarboxylate metabolism: 13, 22
- Lipopolysaccharide biosynthesis: 13, 17
- Aminobenzoate degradation: 12, 13
- Pantothenate and CoA biosynthesis: 12, 15
- Pentose phosphate pathway: 12, 14
- Citrate cycle (TCA cycle): 12, 17
- Vitamin B6 metabolism: 12, 6
- Tyrosine metabolism: 11, 9
- Methane metabolism: 11, 11
- Carotenoid biosynthesis: 11, 4
- Fatty Acid Degradation: 10, 19
- Histidine metabolism: 10, 14
- Lysine biosynthesis: 10, 15
- Xylene degradation: 9, 5
- beta-Alanine metabolism: 9, 13
- Amino sugar and nucleotide sugar metabolism: 9, 11
- Thiamine metabolism: 8, 7
- Selenocompound metabolism: 8, 22
- Peptidoglycan biosynthesis: 8, 9
- Chloroalkane and chloroalkene degradation: 8, 8
- Glutathione metabolism: 8, 9
- Riboflavin metabolism: 8, 6
- Biotin metabolism: 7, 7
- Glucosinolate biosynthesis: 7, 2
- Naphthalene degradation: 6, 5
- Propanoate metabolism: 6, 7
- Nitrogen metabolism: 6, 9
- Chlorocyclohexane and chlorobenzene degradation: 5, 2
- Fluorobenzoate degradation: 5, 3
- Toluene degradation: 5, 2
- Streptomycin biosynthesis: 5, 7
- Limonene and pinene degradation: 5, 6
- Sulfur metabolism: 5, 5
- Drug metabolism - cytochrome P450: 4, 11
- Geraniol degradation: 4, 5
- D-Glutamine and D-glutamate metabolism: 4, 5
- Monoterpenoid biosynthesis: 4, 1
- Starch and sucrose metabolism: 4, 3
- C5-Branched dibasic acid metabolism: 3, 4
- Styrene degradation: 3, 3
- Butanoate metabolism: 3, 3
- Glycerolipid metabolism: 3, 3
- fatty acid beta-oxidation II (peroxisome): 3, 6
- Drug metabolism - other enzymes: 3, 4
- Synthesis and degradation of ketone bodies: 3, 5
- Ethylbenzene degradation: 3, 5
- Lipoic acid metabolism: 3, 2
- Pentose and glucuronate interconversions: 3, 3
- Nitrotoluene degradation: 3, 1
- alpha-Linolenic acid metabolism: 3, 1
- molybdenum cofactor biosynthesis: 2, 5
- Tropane, piperidine and pyridine alkaloid biosynthesis: 2, 1
- Ether lipid metabolism: 2, 1
- Aminoacyl-tRNA biosynthesis: 2, 4
- D-Alanine metabolism: 2, 2
- Biosynthesis of ansamycins: 2, 3
- Carbon fixation in photosynthetic organisms: 2, 3
- Arachidonic acid metabolism: 2, 1
- Galactose metabolism: 2, 3
- Primary bile acid biosynthesis: 2, 1
- Inositol phosphate metabolism: 2, 1
- Caprolactam degradation: 2, 4
- Cyanoamino acid metabolism: 2, 1
- Biosynthesis of siderophore group nonribosomal peptides: 2, 3
- capsaicin biosynthesis: 2, 0
- Biosynthesis of unsaturated fatty acids: 1, 8
- glycerol degradation V: 1, 1
- itaconate biosynthesis II: 1, 1
- Taurine and hypotaurine metabolism: 1, 2
- N-Glycan biosynthesis: 1, 3
- superpathway of seleno-compound metabolism: 1, 3
- Steroid degradation: 1, 2
- cyanate degradation: 1, 6
- sulfide oxidation III (persulfide dioxygenase): 1, 1
- Kdo transfer to lipid IVA III (Chlamydia): 1, 1
- unsaturated, even numbered fatty acid beta-oxidation: 1, 3
- superpathway of cytosolic glycolysis (plants), pyruvate dehydrogenase and TCA cycle: 1, 5
- Retinol metabolism: 1, 4
- Lysine degradation: 1, 1
- Biosynthesis of type II polyketide products: 1, 1
- beta-alanine biosynthesis II: 1, 2
- pyruvate fermentation to acetate and lactate I: 1, 6
- Phenylpropanoid biosynthesis: 1, 1
- enterobacterial common antigen biosynthesis: 1, 1
- Butirosin and neomycin biosynthesis: 1, 2
- Sphingolipid metabolism: 1, 1
- superpathway of (Kdo)2-lipid A biosynthesis: 1, 1
- citrate lyase activation: 1, 1
- Carbon fixation pathways in prokaryotes: 1, 1
- acetyl-CoA fermentation to butanoate II: 1, 1
- Dioxin degradation: 1, 1
- Polycyclic aromatic hydrocarbon degradation: 1, 1
- Ascorbate and aldarate metabolism: 1, 1
- mevalonate pathway II (archaea): 1, 0
- iron reduction and absorption: 1, 0
- L-leucine degradation I: 1, 0
- rubber biosynthesis: 1, 0
- L-lysine biosynthesis I: 1, 0
- poly(ribitol phosphate) wall teichoic acid biosynthesis I (B. subtilis): 1, 0
- nitrate reduction I (denitrification): 1, 0
- nitrite-dependent anaerobic methane oxidation: 1, 0
- assimilatory sulfate reduction II: 1, 0

Biomass reaction Biomass Reaction: 0.4 Protein biosynthesis + 0.15 RNA transcription + 0.05 DNA replication + 0.05 Lipid + 0.2 Cell Wall polymer + 0.2 Cofactor Pool + 20 H2O + 20 ATP => Biomass + 20 ADP + 20 Phosphate